A KEGG organism pathway
Organism: Sphingomonas hankookensis (Prokaryotes > Bacteria > Alphaproteobacteria > Sphingomonas)
Derived from the reference map by orthology, which does not show that the pathway is active here.

Genes:
* PPZ50_07875: 3'-5' exonuclease [K02342; EC 2.7.7.7]
* dnaQ (PPZ50_02560): DNA polymerase III subunit epsilon [K02342; EC 2.7.7.7]
* dnaE (PPZ50_12225): DNA polymerase III subunit alpha [K02337; EC 2.7.7.7]
* PPZ50_12155: DNA polymerase III subunit gamma/tau [K02343; EC 2.7.7.7]
* dnaN (PPZ50_02065): DNA polymerase III subunit beta [K02338; EC 2.7.7.7]
* PPZ50_13160: replicative DNA helicase [K02314; EC 5.6.2.3]
* dnaG (PPZ50_09530): DNA primase [K02316; EC 2.7.7.101]
* ssb (PPZ50_02410): single-stranded DNA-binding protein [K03111]
* PPZ50_17560: single-stranded DNA-binding protein [K03111]
* rnhA (PPZ50_06475): ribonuclease HI [K03469; EC 3.1.26.4]
* PPZ50_08115: ribonuclease HII [K03470; EC 3.1.26.4]
* polA (PPZ50_13685): DNA polymerase I [K02335; EC 2.7.7.7]
* ligA (PPZ50_15610): NAD-dependent DNA ligase LigA [K01972; EC 6.5.1.2]

The pathway described above: DNA replication - Sphingomonas hankookensis
KEGG pathway shan03030
Class: Genetic Information Processing > Replication and repair
